Vibrio coralliilyticus BAA-450
==============================

Carbohydrate-active enzymes of this genome, by CAZy family (locus or protein name [GenBank protein]).
Taxonomy ID: 190893
Lineage: cellular organisms; Bacteria; Pseudomonadati; Pseudomonadota; Gammaproteobacteria; Vibrionales; Vibrionaceae; Vibrio
Glycoside Hydrolases (GH) in 56 proteins; GlycosylTransferases (GT) in 41 proteins; Polysaccharide Lyases (PL) in 1 proteins; Carbohydrate Esterases (CE) in 3 proteins; Auxiliary Activitys (AA) in 3 proteins; Carbohydrate-Binding Modules (CBM) in 26 proteins

GH1 (1): ABF163_23320 (AscB) [XCY89458.1]
GH2 (2): ABF163_19720 [XCY89329.1]; ABF163_11935 (EbgA) [XCY85512.1]
GH3 (2): ABF163_12290 (NagZ) [XCY85575.1]; ABF163_09690 [XCY85082.1]
GH4 (1): ABF163_11980 [XCY85521.1]
GH9 (1): ABF163_01545 [XCY86510.1]
GH13 (7): ABF163_22080 [XCY88202.1]; ABF163_20555 [XCY87909.1]; ABF163_16865 [XCY88782.1]; ABF163_16525 [XCY88719.1]; ABF163_02600 (TreC) [XCY86711.1]; ABF163_20230 [XCY87847.1]; ABF163_20735 [XCY87944.1]
GH13+CBM26 (1): ABF163_24360 [XCY89674.1]
GH18+CBM5 (1): ABF163_24040 [XCY88580.1]
GH18+CBM5+CBM5 (2): ABF163_17325 [XCY88868.1]; ABF163_09960 [XCY85134.1]
GH18+CBM73 (1): ABF163_18195 [XCY89031.1]
GH19 (1): ABF163_22730 [XCY88329.1]
GH19+CBM5 (1): ABF163_11560 [XCY85438.1]
GH20 (3): ABF163_22780 [XCY88339.1]; ABF163_01535 [XCY86508.1]; ABF163_11245 [XCY85379.1]
GH23 (5): ABF163_11315 (MltF) [XCY85392.1]; ABF163_12215 [XCY85560.1]; ABF163_03370 [XCY86838.1]; ABF163_00915 (MltC) [XCY86393.1]; ABF163_12250 (SltY) [XCY85567.1]
GH23+CBM50+CBM50+CBM50 (1): ABF163_02490 [XCY86690.1]
GH30 (1): ABF163_19705 [XCY89326.1]
GH32 (3): ABF163_20560 [XCY87910.1]; ABF163_05885 [XCY87314.1]; ABF163_05215 [XCY87183.1]
GH36 (2): ABF163_04370 [XCY87025.1]; ABF163_24770 [XCY89753.1]
GH38 (1): ABF163_22085 [XCY88203.1]
GH63 (1): ABF163_11965 (YgjK) [XCY85518.1]
GH65 (1): ABF163_20580 [XCY87914.1]
GH73 (1): ABF163_03050 (FlgJ) [XCY86796.1]
GH77 (1): ABF163_22450 (MalQ) [XCY88274.1]
GH94 (1): ABF163_01530 [XCY86507.1]
GH102 (1): ABF163_11640 (MltA) [XCY85454.1]
GH103 (1): ABF163_03985 [XCY86950.1]
GH171 (1): ABF163_09685 [XCY85081.1]
GHnc (6): ABF163_11500 [XCY85426.1]; ABF163_06850 [XCY87767.1]; ABF163_20850 [XCY87966.1]; ABF163_12855 [XCY87805.1]; ABF163_10080 (MltG) [XCY85158.1]; ABF163_02680 [XCY86723.1]
GT1 (2): ABF163_12750 [XCY85664.1]; ABF163_26040 [XCY89621.1]
GT2 (6): ABF163_05425 [XCY87223.1]; ABF163_06440 [XCY87417.1]; ABF163_03740 [XCY86906.1]; ABF163_04545 [XCY87058.1]; ABF163_05905 [XCY87318.1]; ABF163_14275 [XCY85932.1]
GT4 (9): ABF163_14100 [XCY85898.1]; ABF163_16570 [XCY88728.1]; ABF163_06485 [XCY87426.1]; ABF163_16595 [XCY88733.1]; ABF163_14215 [XCY85920.1]; ABF163_06445 [XCY87418.1]; ABF163_23440 [XCY88464.1]; ABF163_06480 [XCY87425.1]; ABF163_06475 [XCY87424.1]
GT5 (1): ABF163_04155 (GlgA) [XCY86983.1]
GT9 (3): ABF163_14280 [XCY85933.1]; ABF163_14270 [XCY85931.1]; ABF163_14235 (WaaF) [XCY85924.1]
GT19 (1): ABF163_02445 (LpxB) [XCY86682.1]
GT25 (2): ABF163_14225 [XCY85922.1]; ABF163_14260 [XCY85929.1]
GT26 (1): ABF163_16605 [XCY88735.1]
GT28 (1): ABF163_01980 (MurG) [XCY86592.1]
GT30 (1): ABF163_14250 (WaaA) [XCY85927.1]
GT32 (1): ABF163_14245 [XCY85926.1]
GT35 (1): ABF163_22455 [XCY88275.1]
GT51 (2): ABF163_01480 (MrcB) [XCY86498.1]; ABF163_00115 [XCY86257.1]
GT119 (2): ABF163_01975 (FtsW) [XCY86591.1]; ABF163_02685 (RodA) [XCY86724.1]
GT121 (3): ABF163_17065 [XCY89413.1]; ABF163_06465 [XCY87422.1]; ABF163_14220 [XCY85921.1]
GTnc (5): ABF163_14240 [XCY85925.1]; ABF163_14180 (PseG) [XCY85913.1]; ABF163_14120 [XCY85902.1]; ABF163_06455 [XCY87420.1]; ABF163_05445 [XCY87227.1]
PLnc (1): ABF163_16615 [XCY88737.1]
CE4 (1): ABF163_22650 (PuuE) [XCY88313.1]
CE9 (1): ABF163_11220 (NagA) [XCY85374.1]
CE11 (1): ABF163_02005 (LpxC) [XCY86597.1]
AA10 (1): ABF163_18325 [XCY89056.1]
AA10+CBM5 (2): ABF163_09590 [XCY85062.1]; ABF163_18685 [XCY89125.1]
CBM5 (2): ABF163_23725 (fragment) [XCY88518.1]; ABF163_09695 [XCY85083.1]
CBM5+CBM5 (1): ABF163_16185 [XCY88653.1]
CBM5+CBM73+GH18 (1): ABF163_02265 [XCY86649.1]
CBM12 (1): ABF163_09645 [XCY85073.1]
CBM13 (1): ABF163_07175 [XCY87557.1]
CBM34+GH13 (1): ABF163_16860 (MalZ) [XCY88781.1]
CBM41+CBM48+GH13+GH13 (1): ABF163_21025 (PulA) [XCY87999.1]
CBM48+GH13 (2): ABF163_21145 (GlgX) [XCY88022.1]; ABF163_22445 (GlgB) [XCY88273.1]
CBM50 (3): ABF163_01280 (NlpD) [XCY86461.1]; ABF163_17460 [XCY88894.1]; ABF163_21325 [XCY88057.1]
CBM50+CBM50+CBM50 (1): ABF163_00460 [XCY86312.1]
CBM73 (1): ABF163_09660 [XCY85076.1]